Trehalose biosynthesis in Streptomyces albireticuli

Class: Glycan biosynthesis. Proteins placed by automatic annotation (unreviewed entries).

Member: trehalose-phosphatase (EC 3.1.3.12). Genes: otsB (CK936_25780, A0A2A2D3T7)
  alpha,alpha-trehalose 6-phosphate + H2O = alpha,alpha-trehalose + phosphate [RHEA:23420]
Other members. Genes: treZ (CK936_36150, A0A2A2CY60)
